DTTP biosynthesis in Acetobacter pomorum

Class: Pyrimidine metabolism. Proteins placed by automatic annotation (unreviewed entries).

Member: thymidylate synthase (FAD) (EC 2.1.1.148). Genes: thyX (CSR02_15135, A0A2G4R8A0), thyX (CSR02_02265, A0A2G4REX3)
  dUMP + (6R)-5,10-methylene-5,6,7,8-tetrahydrofolate + NADPH + H(+) = dTMP + (6S)-5,6,7,8-tetrahydrofolate + NADP(+) [RHEA:29043]
